L-cysteine biosynthesis in Orbilia oligospora ATCC 24927

Class: Amino-acid biosynthesis. Proteins placed by automatic annotation (unreviewed entries).

Sub-pathway: L-cysteine from L-homocysteine and L-serine
Step 1 of 2: cystathionine beta-synthase (EC 4.2.1.22). Genes: AOL_s00043g502 (G1X478)
  L-homocysteine + L-serine = L,L-cystathionine + H2O [RHEA:10112]
